MapMan bin: Vesicle trafficking > exocytic trafficking > Exocyst complex > component SEC5
Species: Quercus lobata
Database: MapMan bin assignment (PLAZA 5.0)
Identifier: 22.5.1.3
Parent bin: Vesicle trafficking > exocytic trafficking > Exocyst complex

Genes assigned to this bin (1):
- QL02p033637
